A KEGG organism pathway
Organism: Numenius arquata (Eurasian curlew) (Eukaryotes > Animals > Birds > other Neoaves)
The steps and any description are KEGG's general ones. This genome's genes are matched to them by orthology.
Only part of this genome's gene assignments is listed here.

Reactions
L-Tyrosine => L-Tyrosyl-tRNA(Tyr). ATP + L-Tyrosine + tRNA(Tyr) <=> AMP + Diphosphate + L-Tyrosyl-tRNA(Tyr) (R02918, EC 6.1.1.1). Catalysed by tyrosyl-tRNA synthetase: YARS1 (141474236), YARS2 (141479468).
L-Arginine => L-Arginyl-tRNA(Arg). ATP + L-Arginine + tRNA(Arg) <=> AMP + Diphosphate + L-Arginyl-tRNA(Arg) (R03646, EC 6.1.1.19). Catalysed by arginyl-tRNA synthetase: RARS2 (141466349), RARS1 (141469758).
L-Asparagine => L-Asparaginyl-tRNA(Asn). ATP + L-Asparagine + tRNA(Asn) <=> AMP + Diphosphate + L-Asparaginyl-tRNA(Asn) (R03648, EC 6.1.1.22). Catalysed by asparaginyl-tRNA synthetase: NARS2 (141463835).
L-Asparaginyl-tRNA(Asn) => L-Aspartyl-tRNA(Asn). L-Asparaginyl-tRNA(Asn) + L-Glutamate + Orthophosphate + ADP <=> L-Aspartyl-tRNA(Asn) + L-Glutamine + ATP + H2O (R04212, EC 6.3.5.6). Catalysed by aspartyl-tRNA(Asn)/glutamyl-tRNA(Gln) amidotransferase subunit B: GATB (141464606).
L-Cysteine => L-Cysteinyl-tRNA(Cys). ATP + L-Cysteine + tRNA(Cys) <=> AMP + Diphosphate + L-Cysteinyl-tRNA(Cys) (R03650, EC 6.1.1.16). Catalysed by cysteinyl-tRNA synthetase: CARS1 (141465168).
L-Glutamine => Glutaminyl-tRNA. ATP + L-Glutamine + tRNA(Gln) <=> AMP + Diphosphate + Glutaminyl-tRNA (R03652, EC 6.1.1.18). Catalysed by glutaminyl-tRNA synthetase: QARS1 (141467032).
Glutaminyl-tRNA => L-Glutamyl-tRNA(Gln). Glutaminyl-tRNA + L-Glutamate + Orthophosphate + ADP <=> L-Glutamyl-tRNA(Gln) + L-Glutamine + ATP + H2O (R03905, EC 6.3.5.7). Catalysed by aspartyl-tRNA(Asn)/glutamyl-tRNA(Gln) amidotransferase subunit B: GATB.
Glycine => Glycyl-tRNA(Gly). ATP + Glycine + tRNA(Gly) <=> AMP + Diphosphate + Glycyl-tRNA(Gly) (R03654, EC 6.1.1.14). Catalysed by glycyl-tRNA synthetase: GARS1 (141470876).
L-Histidine => L-Histidyl-tRNA(His). ATP + L-Histidine + tRNA(His) <=> AMP + Diphosphate + L-Histidyl-tRNA(His) (R03655, EC 6.1.1.21). Catalysed by histidyl-tRNA synthetase: 141469755, HARS1 (141470573).
L-Isoleucine => L-Isoleucyl-tRNA(Ile). ATP + L-Isoleucine + tRNA(Ile) <=> AMP + Diphosphate + L-Isoleucyl-tRNA(Ile) (R03656, EC 6.1.1.5). Catalysed by isoleucyl-tRNA synthetase: IARS1 (141467764), IARS2 (141477606).
L-Leucine => L-Leucyl-tRNA. ATP + L-Leucine + tRNA(Leu) <=> AMP + Diphosphate + L-Leucyl-tRNA (R03657, EC 6.1.1.4). Catalysed by leucyl-tRNA synthetase: LARS2 (141466512), LARS1 (141470504).
L-Lysine => L-Lysyl-tRNA. ATP + L-Lysine + tRNA(Lys) <=> AMP + Diphosphate + L-Lysyl-tRNA (R03658, EC 6.1.1.6). Catalysed by lysyl-tRNA synthetase, class II: KARS1 (141471586).
L-Methionyl-tRNA + 10-Formyltetrahydrofolate <=> Tetrahydrofolate + N-Formylmethionyl-tRNA (R03940, EC 2.1.2.9). Catalysed by methionyl-tRNA formyltransferase: MTFMT (141470412).
L-Phenylalanine => L-Phenylalanyl-tRNA(Phe). ATP + L-Phenylalanine + tRNA(Phe) <=> AMP + Diphosphate + L-Phenylalanyl-tRNA(Phe) (R03660, EC 6.1.1.20). Catalysed by phenylalanyl-tRNA synthetase alpha chain: FARS2 (141463735), FARSA (141478931); phenylalanyl-tRNA synthetase beta chain: FARSB (141468177).
L-Proline => L-Prolyl-tRNA(Pro). ATP + L-Proline + tRNA(Pro) <=> AMP + Diphosphate + L-Prolyl-tRNA(Pro) (R03661, EC 6.1.1.15). Catalysed by prolyl-tRNA synthetase: PARS2 (141467848); bifunctional glutamyl/prolyl-tRNA synthetase: EPRS1 (141479687).
L-Serine => L-Seryl-tRNA(Ser). ATP + L-Serine + tRNA(Ser) <=> AMP + Diphosphate + L-Seryl-tRNA(Ser) (R03662, EC 6.1.1.11). Catalysed by seryl-tRNA synthetase: SARS1 (141478070).
L-Threonine => L-Threonyl-tRNA(Thr). ATP + L-Threonine + tRNA(Thr) <=> AMP + Diphosphate + L-Threonyl-tRNA(Thr) (R03663, EC 6.1.1.3). Catalysed by threonyl-tRNA synthetase: TARS3 (141469891), TARS1 (141477616).
L-Tryptophan => L-Tryptophanyl-tRNA(Trp). ATP + L-Tryptophan + tRNA(Trp) <=> AMP + Diphosphate + L-Tryptophanyl-tRNA(Trp) (R03664, EC 6.1.1.2). Catalysed by tryptophanyl-tRNA synthetase: WARS1 (141465190), WARS2 (141468606).
L-Aspartate => L-Aspartyl-tRNA(Asp). tRNA(Asp) + L-Aspartate + ATP <=> L-Aspartyl-tRNA(Asp) + Diphosphate + AMP (R05577, EC 6.1.1.12). Catalysed by aspartyl-tRNA synthetase: DARS2 (141467571); aspartyl-tRNA synthetase: DARS1 (141463542).
L-Glutamate => L-Glutamyl-tRNA(Glu). tRNA(Glu) + L-Glutamate + ATP <=> L-Glutamyl-tRNA(Glu) + Diphosphate + AMP (R05578, EC 6.1.1.17). Catalysed by glutamyl-tRNA synthetase: EARS2 (141471862); bifunctional glutamyl/prolyl-tRNA synthetase: EPRS1.
L-Serine => L-Seryl-tRNA(Sec). ATP + L-Serine + tRNA(Sec) <=> AMP + Diphosphate + L-Seryl-tRNA(Sec) (R08218, EC 6.1.1.11). Catalysed by seryl-tRNA synthetase: SARS1.
O-Phosphoseryl-tRNA(Sec) => L-Selenocysteinyl-tRNA(Sec). O-Phosphoseryl-tRNA(Sec) + Selenophosphoric acid + H2O <=> L-Selenocysteinyl-tRNA(Sec) + 2 Orthophosphate (R08224, EC 2.9.1.2). Catalysed by O-phospho-L-seryl-tRNASec:L-selenocysteinyl-tRNA synthase: SEPSECS (141464703).

The pathway described above: Aminoacyl-tRNA biosynthesis - Numenius arquata (Eurasian curlew)
KEGG pathway narq00970
Class: Genetic Information Processing > Translation
